One subsystem of Lelliottia_amnigena_S28_bc28_testmultiplegenomes (TheMEMOLab/SalmonMicrobialGenomeAtlas_SMGA), a genome-scale metabolic model of Lelliottia amnigena: 9 reactions and 9 genes.

1. Acetyl Coenzyme A C-Acetyltransferase, EC 2.3.1.9
   2 Acetyl-CoA ⇌ Acetoacetyl-CoA + CoA  (cytosol)
   Genes: Lelliottia_amnigena_S28_bc28__testmultiplegenomes.RAST.CDS.3247 or (Lelliottia_amnigena_S28_bc28__testmultiplegenomes.RAST.CDS.3722 or Lelliottia_amnigena_S28_bc28__testmultiplegenomes.RAST.CDS.2533 or Lelliottia_amnigena_S28_bc28__testmultiplegenomes.RAST.CDS.3721)

2. anthranilate synthase, EC 4.1.3.27
   chorismate + L-glutamine → anthranilate + L-glutamate + H+ + Pyruvate  (cytosol)
   Genes: Lelliottia_amnigena_S28_bc28__testmultiplegenomes.RAST.CDS.4509 and Lelliottia_amnigena_S28_bc28__testmultiplegenomes.RAST.CDS.4510

3. anthranilate phosphoribosyltransferase, EC 2.4.2.18
   anthranilate + 5-Phospho-alpha-D-ribose 1-diphosphate → Diphosphate + N-(5-Phospho-D-ribosyl)anthranilate  (cytosol)
   Genes: Lelliottia_amnigena_S28_bc28__testmultiplegenomes.RAST.CDS.4509

4. phosphoribosylanthranilate isomerase, EC 5.3.1.24
   N-(5-Phospho-D-ribosyl)anthranilate ⇌ 1-(2-Carboxyphenylamino)-1-deoxy-D-ribulose 5-phosphate  (cytosol)
   Genes: Lelliottia_amnigena_S28_bc28__testmultiplegenomes.RAST.CDS.4508

5. indole-3-glycerol-phosphate synthase, EC 4.1.1.48
   1-(2-Carboxyphenylamino)-1-deoxy-D-ribulose 5-phosphate + H+ → C-(3-Indolyl)-glycerol 3-phosphate + CO2 + H2O  (cytosol)
   Genes: Lelliottia_amnigena_S28_bc28__testmultiplegenomes.RAST.CDS.4508

6. tryptophan synthase (indoleglycerol phosphate), EC 4.2.1.20
   C-(3-Indolyl)-glycerol 3-phosphate + L-serine → Glyceraldehyde 3-phosphate + H2O + L-tryptophan  (cytosol)
   Genes: Lelliottia_amnigena_S28_bc28__testmultiplegenomes.RAST.CDS.4506 and Lelliottia_amnigena_S28_bc28__testmultiplegenomes.RAST.CDS.4507

7. (1S,2R)-1-C-(indol-3-yl)glycerol 3-phosphate
   C-(3-Indolyl)-glycerol 3-phosphate ⇌ Glyceraldehyde 3-phosphate + Indole  (cytosol)
   Genes: Lelliottia_amnigena_S28_bc28__testmultiplegenomes.RAST.CDS.4507 and Lelliottia_amnigena_S28_bc28__testmultiplegenomes.RAST.CDS.4506

8. tryptophan synthase (indole), EC 4.2.1.122, 4.2.1.20
   Indole + L-serine → H2O + L-tryptophan  (cytosol)
   Genes: Lelliottia_amnigena_S28_bc28__testmultiplegenomes.RAST.CDS.4507 and Lelliottia_amnigena_S28_bc28__testmultiplegenomes.RAST.CDS.4506

9. anthranilate synthase 2, EC 4.1.3.27
   chorismate + Ammonium → anthranilate + H2O + H+ + Pyruvate  (cytosol)
   Genes: Lelliottia_amnigena_S28_bc28__testmultiplegenomes.RAST.CDS.4509 and Lelliottia_amnigena_S28_bc28__testmultiplegenomes.RAST.CDS.4510

Subsystem: Tryptophan metabolism